Tricarboxylic acid cycle in Alteribacillus bidgolensis

Class: Carbohydrate metabolism. Proteins placed by automatic annotation (unreviewed entries).

Sub-pathway: (S)-malate from fumarate
Step 1 of 1: fumarate hydratase (EC 4.2.1.2). Genes: fumC (SAMN05216352_106105, A0A1G8JAX1)
  (S)-malate = fumarate + H2O [RHEA:12460]

Sub-pathway: oxaloacetate from (S)-malate (quinone route)
Step 1 of 1: malate dehydrogenase (quinone) (EC 1.1.5.4). Genes: mqo (SAMN05216352_107195, A0A1G8KEP6)
  (S)-malate + a quinone = a quinol + oxaloacetate [RHEA:46012]

Sub-pathway: isocitrate from oxaloacetate
Step 1 of 2: citrate synthase (unknown stereospecificity) (EC 2.3.3.16); citrate (Si)-synthase (EC 2.3.3.1). Genes: SAMN05216352_102424 (A0A1G8EXI3), SAMN05216352_10734 (A0A1G8K2C1)
  oxaloacetate + acetyl-CoA + H2O = citrate + CoA + H(+) [RHEA:16845]
Step 2 of 2: aconitate hydratase (EC 4.2.1.3). Genes: SAMN05216352_101552 (A0A1G8D5X8), SAMN05216352_105183 (A0A1G8IGH7)
  citrate = D-threo-isocitrate [RHEA:10336]

Sub-pathway: succinate from succinyl-CoA (ligase route)
Step 1 of 1: succinate--CoA ligase (ADP-forming) (EC 6.2.1.5); succinate--CoA ligase (GDP-forming) (EC 6.2.1.4). Genes: sucC (SAMN05216352_103367, A0A1G8GEV0), sucD (SAMN05216352_103368, A0A1G8GF09)
  succinate + ATP + CoA = succinyl-CoA + ADP + phosphate [RHEA:17661]
  GTP + succinate + CoA = succinyl-CoA + GDP + phosphate [RHEA:22120]

Not placed at a step:
Other members. Genes: SAMN05216352_10437 (A0A1G8GZA7)
